Organism: Streptomyces agglomeratus. Proteins placed by automatic annotation (unreviewed entries).

Sub-pathway: D-glyceraldehyde 3-phosphate and beta-D-fructose 6-phosphate from D-ribose 5-phosphate and D-xylulose 5-phosphate (non-oxidative stage)
Step 2 of 3: transaldolase (EC 2.2.1.2). Genes: tal (AS594_34870, A0A1E5NX83), tal (AS594_26135, A0A1E5PD25)
  D-sedoheptulose 7-phosphate + D-glyceraldehyde 3-phosphate = D-erythrose 4-phosphate + beta-D-fructose 6-phosphate [RHEA:17053]

Sub-pathway: D-ribulose 5-phosphate from D-glucose 6-phosphate (oxidative stage)
Step 1 of 3: glucose-6-phosphate dehydrogenase (NADP(+)) (EC 1.1.1.49); glucose-6-phosphate dehydrogenase [NAD(P)(+)] (EC 1.1.1.363). Genes: zwf (AS594_26130, A0A1E5PD20)
  D-glucose 6-phosphate + NADP(+) = 6-phospho-D-glucono-1,5-lactone + NADPH + H(+) [RHEA:15841]
Step 2 of 3: 6-phosphogluconolactonase (EC 3.1.1.31). Genes: pgl (AS594_26120, A0A1E5PD22)
  6-phospho-D-glucono-1,5-lactone + H2O = 6-phospho-D-gluconate + H(+) [RHEA:12556]
Step 3 of 3: phosphogluconate dehydrogenase (NADP(+)-dependent, decarboxylating) (EC 1.1.1.44). Genes: AS594_05175 (A0A1E5P368)
  6-phospho-D-gluconate + NADP(+) = D-ribulose 5-phosphate + CO2 + NADPH [RHEA:10116]

Pathway: pentose phosphate pathway (carbohydrate degradation) in Streptomyces agglomeratus.
